EMBL GEMs Desulforhopalus singaporensis DSM 12130: Valine, leucine, and isoleucine metabolism
Organism: Desulforhopalus singaporensis DSM 12130
21 reactions and 27 genes.
The model file names no subsystems; reactions are grouped by the subsystem or pathway that their identifiers have in BiGG, VMH, KEGG or MetaCyc, so a group may be only a fragment of its pathway.

reaction | equation | compartment | EC | gene rule | PMID
3HBCOAHL: 3-hydroxyisobutyryl-CoA hydrolase | H2O + (S)-3-Hydroxyisobutyryl-CoA -> CoA + H+ + 3-Hydroxy-2-methylpropanoate | cytosol | 3.1.2.4 | WP_092219806.1 | -
HIBDkt: 3-hydroxyisobutyrate dehydrogenase | NAD+ + 3-Hydroxy-2-methylpropanoate -> H+ + NADH + (S)-Methylmalonate semialdehyde | cytosol | 1.1.1.35 | WP_092220924.1 | -
ACOADH2: Acyl CoA dehydrogenase  isobutyryl CoA | O2 + 2 Isobutyryl-CoA -> 2 H2O + 2 2-Methylprop-2-enoyl-CoA | cytosol | 1.3.99.2 | WP_092221443.1 or WP_092224864.1 | -
DHAD1: Dihydroxy-acid dehydratase (2,3-dihydroxy-3-methylbutanoate) | (R)-2,3-Dihydroxy-3-methylbutanoate -> 3-Methyl-2-oxobutanoate + H2O | cytosol | 4.2.1.9 | WP_092219463.1 or WP_092222172.1 or WP_092223782.1 | -
IPPS: 2-isopropylmalate synthase | 3-Methyl-2-oxobutanoate + Acetyl-CoA + H2O -> 3-Carboxy-3-hydroxy-4-methylpentanoate + CoA + H+ | cytosol | 2.3.3.13 | WP_092220650.1 or WP_092222635.1 | -
IPPMIb: 2-isopropylmalate hydratase | 2-Isopropylmaleate + H2O <-> 3-Carboxy-3-hydroxy-4-methylpentanoate | cytosol | 4.2.1.33 | WP_092222543.1 and WP_092222546.1 | -
VALDHr: Valine dehydrogenase | H2O + NAD+ + L-Valine <-> 3-Methyl-2-oxobutanoate + H+ + NADH + Ammonium | cytosol | 1.4.1.23, 1.4.1.9 | WP_092219847.1 | -
VALTA: Valine transaminase | 2-Oxoglutarate + L-Valine <-> 3-Methyl-2-oxobutanoate + L-Glutamate | cytosol | 2.6.1.6 | WP_092219925.1 or WP_092220208.1 or WP_092224842.1 | -
VPAMTr: Valine-pyruvate aminotransferase | 3-Methyl-2-oxobutanoate + L-Alanine -> Pyruvate + L-Valine | cytosol | 2.6.1.66 | WP_092220698.1 | -
ACHBS: 2-aceto-2-hydroxybutanoate synthase | 2-Oxobutanoate + H+ + Pyruvate -> (S)-2-Aceto-2-hydroxybutanoate + CO2 | cytosol | 2.2.1.6 | (WP_092218668.1 and WP_092220648.1) or (WP_092220646.1 and WP_092220648.1) or (WP_092224630.1 and WP_092224632.1) | -
KARA2: Ketol-acid reductoisomerase (2-Acetolactate) | (S)-2-Aceto-2-hydroxybutanoate + H+ + NADPH <-> (R)-2,3-Dihydroxy-3-methylpentanoate + NADP+ | cytosol | 1.1.1.86 | WP_092223197.1 | -
DHAD2: Dihydroxy-acid dehydratase (2,3-dihydroxy-3-methylpentanoate) | (R)-2,3-Dihydroxy-3-methylpentanoate -> (S)-3-Methyl-2-oxopentanoate + H2O | cytosol | 4.2.1.9 | WP_092219463.1 or WP_092222172.1 or WP_092223782.1 | -
ILETA: Isoleucine transaminase | 2-Oxoglutarate + L-Isoleucine <-> (S)-3-Methyl-2-oxopentanoate + L-Glutamate | cytosol | 2.6.1.42 | WP_092219925.1 or WP_092220208.1 or WP_092224842.1 | -
LEUTA: Leucine transaminase | 2-Oxoglutarate + L-Leucine <-> 4-Methyl-2-oxopentanoate + L-Glutamate | cytosol | 2.6.1.67 | WP_092219925.1 or WP_092220208.1 or WP_092224842.1 | -
LLEUDr: L leucine dehydrogenase | H2O + L-Leucine + NAD+ <-> 4-Methyl-2-oxopentanoate + H+ + NADH + Ammonium | cytosol | 1.4.1.9 | WP_092219847.1 | -
ACLS: Acetolactate synthase | H+ + 2 Pyruvate -> (S)-2-Acetolactate + CO2 | cytosol | 2.2.1.6 | WP_092223868.1 or (WP_092218668.1 and WP_092220648.1) or (WP_092220646.1 and WP_092220648.1) or (WP_092224630.1 and WP_092224632.1) | -
KARA1: Ketol-acid reductoisomerase (2,3-dihydroxy-3-methylbutanoate) | (R)-2,3-Dihydroxy-3-methylbutanoate + NADP+ <-> (S)-2-Acetolactate + H+ + NADPH | cytosol | 1.1.1.86 | WP_092223197.1 | -
IPMD: 3-isopropylmalate dehydrogenase | 3-Carboxy-2-hydroxy-4-methylpentanoate + NAD+ -> 3-Carboxy-4-methyl-2-oxopentanoate + H+ + NADH | cytosol | 1.1.1.85 | WP_092218738.1 | -
OMCDC: 2-Oxo-4-methyl-3-carboxypentanoate decarboxylation | 3-Carboxy-4-methyl-2-oxopentanoate + H+ -> 4-Methyl-2-oxopentanoate + CO2 | cytosol | 1.1.1.85 | WP_092218738.1 (can also be spontaneous) | -
IPPMIa: 3-isopropylmalate dehydratase | 3-Carboxy-2-hydroxy-4-methylpentanoate <-> 2-Isopropylmaleate + H2O | cytosol | 4.2.1.33 | WP_092222543.1 and WP_092222546.1 | -
THRD_L: L-threonine deaminase | L-Threonine -> 2-Oxobutanoate + Ammonium | cytosol | 4.3.1.19 | WP_092222143.1 or WP_092225139.1 or WP_092226353.1 | -

Genes: WP_092219806.1, WP_092218668.1, WP_092220648.1, WP_092220646.1, WP_092224630.1, WP_092224632.1, WP_092223868.1, WP_092221443.1, WP_092224864.1, WP_092219463.1, WP_092222172.1, WP_092223782.1, WP_092220924.1, WP_092219925.1, WP_092220208.1, WP_092224842.1, WP_092218738.1, WP_092222543.1, WP_092222546.1, WP_092220650.1, WP_092222635.1, WP_092223197.1, WP_092219847.1, WP_092222143.1, WP_092225139.1, WP_092226353.1, WP_092220698.1